Gut microbiome atlas model msp_0514: Aminobenzoate degradation
Organism: unclassified Lachnospiraceae (metagenomic species pangenome msp_0514)
3 reactions.
The model file names no subsystems; reactions are grouped by the subsystem or pathway that their identifiers have in BiGG, VMH, KEGG or MetaCyc, so a group may be only a fragment of its pathway.

reaction | equation | compartment | EC | gene rule | PMID
rxn01034: Benzoyl phosphate phosphohydrolase | H2O + Benzoyl phosphate => Phosphate + 2 H+ + Benzoate | cytosol | 3.6.1.7 | - | -
rxn02166: 4-Nitrophenyl phosphate phosphohydrolase | H2O + 4-Nitrophenyl phosphate => Phosphate + H+ + PNP | cytosol | 3.1.3.1, 3.1.3.2, 3.1.3.41 | - | -
rxn03869: Acylamide aminohydrolase | H2O + Benzamide => NH3 + Benzoate | cytosol | 3.5.1.4 | - | -